Organism: Pterocles gutturalis. Proteins placed by automatic annotation (unreviewed entries).

Sub-pathway: coproporphyrinogen-III from 5-aminolevulinate
Step 1 of 4: porphobilinogen synthase (EC 4.2.1.24). Genes: N339_07321 (A0A093BTE4)
  2 5-aminolevulinate = porphobilinogen + 2 H2O + H(+) [RHEA:24064]
Step 3 of 4: uroporphyrinogen-III synthase (EC 4.2.1.75). Genes: N339_01226 (A0A093C5K0)
  hydroxymethylbilane = uroporphyrinogen III + H2O [RHEA:18965]
Step 4 of 4: uroporphyrinogen decarboxylase (EC 4.1.1.37). Genes: N339_07976 (A0A093E6X2)
  uroporphyrinogen III + 4 H(+) = coproporphyrinogen III + 4 CO2 [RHEA:19865]
  uroporphyrinogen I + 4 H(+) = coproporphyrinogen I + 4 CO2 [RHEA:31239]

Pathway: protoporphyrin-IX biosynthesis (porphyrin-containing compound metabolism) in Pterocles gutturalis.
